Organism: Eulacestoma nigropectus. Proteins placed by automatic annotation (unreviewed entries).

Sub-pathway: (R)-lactate from methylglyoxal
Step 1 of 2: lactoylglutathione lyase (EC 4.4.1.5). Genes: Glo1 (EULNIG_R09643, A0A7K8DDV1)
  (R)-S-lactoylglutathione = methylglyoxal + glutathione [RHEA:19069]

Pathway: methylglyoxal degradation (secondary metabolite metabolism) in Eulacestoma nigropectus.
